IMP biosynthesis via salvage pathway in Colletotrichum tanaceti

Class: Purine metabolism. Proteins placed by automatic annotation (unreviewed entries).

Other members. Genes: ada1 (CTA1_9960, A0A4U6XV95)
